Organism: Mus musculus (translated from human by orthology)
Modification: phosphorylation
Evidence: text mining, prediction, high-throughput screens or automatic expansion of pathway diagrams; not curated as such by hand; the effect may be indirect

Proteins and sites reported downstream:
1. Chek1: Ser345 [REACH; PMID 25906155]

Upstream protein: Dmc1
Protein name: Meiotic recombination protein DMC1 homolog